# Carotenoid biosynthesis - Candidatus Symbiobacter mobilis
KEGG pathway cbx00906
Organism: Candidatus Symbiobacter mobilis (Prokaryotes > Bacteria > Betaproteobacteria > Symbiobacter)
Projected from a reference pathway through KEGG orthologs, so not all of it need apply to this organism.
Class: Metabolism > Metabolism of terpenoids and polyketides

Reactions:
* Geranylgeranyl diphosphate => Prephytoene diphosphate. 2 Geranylgeranyl diphosphate <=> Diphosphate + Prephytoene diphosphate (R02065, EC 2.5.1.32). Catalysed by 15-cis-phytoene synthase: crtB (Cenrod_1402).
* Prephytoene diphosphate => 15-cis-Phytoene. Prephytoene diphosphate <=> Diphosphate + 15-cis-Phytoene (R04218, EC 2.5.1.32). Catalysed by 15-cis-phytoene synthase: crtB.
* Prephytoene diphosphate => 15-cis-Phytoene. Prephytoene diphosphate <=> all-trans-Phytoene + Diphosphate (R07270, EC 2.5.1.32). Catalysed by 15-cis-phytoene synthase: crtB.
